PGAP3
Organism: Homo sapiens
Evidence: text mining, prediction, high-throughput screens or automatic expansion of pathway diagrams; not curated as such by hand
Identifier: Q96FM1
Protein name: GPI-specific phospholipase A2-like PGAP3

Text-mined or predicted regulation:
- Transcription factors without a cited paper, each regulates transcription of PGAP3: CTCF, E2F4, EGR1, ESR1, ETS1, TFAP2C [PAZAR, DoRothEA confidence D]; EHF [ReMap, DoRothEA confidence D]; HNF4A [ENCODE-proximal, PAZAR, DoRothEA confidence D]

Intercellular roles and location: intracellular, transmembrane